One subsystem of EMBL GEMs Pararhizobium antarcticum 59, a genome-scale metabolic model of Pararhizobium antarcticum 59: 21 reactions and 31 genes.
The model file names no subsystems; reactions are grouped by the subsystem or pathway that their identifiers have in BiGG, VMH, KEGG or MetaCyc, so a group may be only a fragment of its pathway.

1. Alcohol dehydrogenase (ethanol, NADP), EC 1.1.1.1, 1.1.1.184, 1.1.1.2
   Ethanol + Nicotinamide adenine dinucleotide phosphate <-> Acetaldehyde + H+ + Nicotinamide adenine dinucleotide phosphate - reduced  (cytosol)
   Genes: WP_071832158.1 or WP_071834918.1

2. Enolase, EC 4.2.1.11
   D-Glycerate 2-phosphate <-> H2O + Phosphoenolpyruvate  (cytosol)
   Genes: WP_071834419.1

3. Pyruvate kinase, EC 2.7.1.40
   ADP + H+ + Phosphoenolpyruvate -> ATP + Pyruvate  (cytosol)
   Genes: WP_071831203.1 or WP_071834062.1

4. Pyruvate-ferredoxin oxidoreductase, EC 1.2.7.1, 1.2.7.11
   Coenzyme A + Pyruvate + 2 Oxidized ferredoxin -> Acetyl-CoA + CO2 + H+ + 2 Reduced ferredoxin  (cytosol)

5. Fructose-bisphosphate aldolase, EC 4.1.2.13
   D-Fructose 1,6-bisphosphate <-> Dihydroxyacetone phosphate + Glyceraldehyde 3-phosphate  (cytosol)
   Genes: WP_071831905.1 or WP_071835346.1 or WP_071835415.1

6. Triose-phosphate isomerase, EC 5.3.1.1
   Dihydroxyacetone phosphate <-> Glyceraldehyde 3-phosphate  (cytosol)
   Genes: WP_071833010.1 or WP_071834085.1 or WP_071834414.1 or WP_071835405.1

7. Glyceraldehyde-3-phosphate dehydrogenase, EC 1.2.1.59
   Glyceraldehyde 3-phosphate + Nicotinamide adenine dinucleotide + Phosphate <-> 3-Phospho-D-glyceroyl phosphate + H+ + Nicotinamide adenine dinucleotide - reduced  (cytosol)
   Genes: WP_071834086.1

8. Phosphoglycerate kinase, EC 2.7.2.3
   3-Phospho-D-glycerate + ATP <-> 3-Phospho-D-glyceroyl phosphate + ADP  (cytosol)
   Genes: WP_071834085.1

9. Fructose-bisphosphatase, EC 3.1.3.11
   D-Fructose 1,6-bisphosphate + H2O -> D-Fructose 6-phosphate + Phosphate  (cytosol)
   Genes: WP_071831090.1

10. Glucose 6 phosphate isomerase, EC 5.3.1.9
   Beta D glucose 6 phosphate <-> D-Fructose 6-phosphate  (cytosol)
   Genes: WP_071834796.1

11. Glucose-6-phosphate isomerase, EC 5.3.1.9
   D-Glucose 6-phosphate <-> D-Fructose 6-phosphate  (cytosol)
   Genes: WP_071834796.1

12. Glycine-cleavage complex, EC 1.8.1.4
   Nicotinamide adenine dinucleotide + Dihydrolipolprotein -> H+ + Nicotinamide adenine dinucleotide - reduced + Lipoylprotein  (cytosol)
   Genes: WP_071834855.1

13. Hexokinase (D-glucose:ATP), EC 2.7.1.2
   ATP + D-Glucose -> ADP + D-Glucose 6-phosphate + H+  (cytosol)
   Genes: WP_071831887.1 or WP_071831901.1 or WP_071833900.1

14. PEPCK re, EC 4.1.1.32
   GTP + Oxaloacetate -> CO2 + GDP + Phosphoenolpyruvate  (cytosol)
   Genes: WP_071832511.1

15. Phosphoglycerate mutase, EC 5.4.2.12
   D-Glycerate 2-phosphate <-> 3-Phospho-D-glycerate  (cytosol)
   Genes: WP_071831160.1 or WP_071831459.1 or WP_071832414.1 or WP_071833897.1

16. 1,4-alpha-glucan branching enzyme (glycogen -> bglycogen), EC 2.4.1.18
   Glycogen -> Branching glycogen  (cytosol)
   Genes: WP_071830799.1

17. Glycogen phosphorylase, EC 2.4.1.1
   Branching glycogen + Phosphate -> D-Glucose 1-phosphate  (cytosol)
   Genes: WP_071830798.1

18. Glucose-1-phosphate adenylyltransferase, EC 2.7.7.27
   ATP + D-Glucose 1-phosphate + H+ -> ADPglucose + Diphosphate  (cytosol)
   Genes: WP_071830800.1 or WP_071834048.1

19. Glycogen synthase (ADPGlc), EC 2.4.1.21
   ADPglucose -> ADP + Glycogen + H+  (cytosol)
   Genes: WP_071830801.1

20. Glycogen phosphorylase
   Glycogen + Phosphate -> D-Glucose 1-phosphate  (cytosol)
   Genes: WP_071830798.1 or WP_083531253.1

21. Glycogen debranching enzyme (bglycogen -> glycogen), EC 2.4.1.18
   Branching glycogen -> Glycogen  (cytosol)
   Genes: WP_071832327.1

Genes: WP_071832158.1, WP_071834918.1, WP_071834419.1, WP_071831905.1, WP_071835346.1, WP_071835415.1, WP_071831090.1, WP_071834796.1, WP_071834086.1, WP_071834855.1, WP_071830799.1, WP_071830798.1, WP_083531253.1, WP_071830801.1, WP_071832327.1, WP_071830800.1, WP_071834048.1, WP_071831887.1, WP_071831901.1, WP_071833900.1, WP_071832511.1, WP_071834085.1, WP_071831160.1, WP_071831459.1, WP_071832414.1, WP_071833897.1, WP_071831203.1, WP_071834062.1, WP_071833010.1, WP_071834414.1, WP_071835405.1

Subsystem: Glycolysis / Gluconeogenesis